MapMan bin: Protein biosynthesis > ribosome biogenesis > large ribosomal subunit (LSU) > LSU proteome > component RPL18
Species: Lactuca sativa
Database: MapMan bin assignment (PLAZA 5.0)
Identifier: 17.1.2.1.18
Parent bin: Protein biosynthesis > ribosome biogenesis > large ribosomal subunit (LSU) > LSU proteome

Genes assigned to this bin (3):
- Lsat_1_v5_gn_5_190780
- Lsat_1_v5_gn_8_163980
- Lsat_1_v5_gn_9_5540
